Organism: Davidia involucrata
Source: MapMan bin assignment (PLAZA 5.0)

Genes assigned to this bin (44):
Dinv01177, Dinv02271, Dinv08637, Dinv10008, Dinv14078, Dinv14079, Dinv16404, Dinv18212, Dinv20300, Dinv22016, Dinv22481, Dinv22482, Dinv23391, Dinv26996, Dinv27119, Dinv27923, Dinv29799, Dinv30128, Dinv30269, Dinv30433, Dinv30469, Dinv30533, Dinv31190, Dinv31594, Dinv34567,
Dinv34568, Dinv36489, Dinv36597, Dinv36670, Dinv36984, Dinv37973, Dinv38007, Dinv38063, Dinv38064, Dinv41246, Dinv41484, Dinv41632, Dinv41636, Dinv42721, Dinv43068, Dinv43380, Dinv44617, Dinv44618, Dinv44889

MapMan bin: Phytohormone action > auxin > perception and signal transduction > transcriptional repressor (IAA/AUX)
Identifier: 11.2.2.2
Parent bin: Phytohormone action > auxin > perception and signal transduction
